Pathway: beta-Lactam resistance - Sphingomonas taxi
KEGG pathway stax01501
Organism: Sphingomonas taxi (Prokaryotes > Bacteria > Alphaproteobacteria > Sphingomonas)
Genes are placed on KEGG's reference pathway by orthology. The organism may not use every step.
Class: Human Diseases > Drug resistance: antimicrobial

Interactions and regulation (reference wiring, genes placed by orthology):
  Key: -> activation, -| inhibition, => induced expression, =| repressed expression, --- binding, -+- dissociation, ..> indirect effect, -/- lost interaction, ... state change.
  UDPMurNAc(oyl-L-Ala-D-gamma-Glu-L-Lys-D-Ala-D-Ala) -| MC45_04330 [ampR]
  MC45_09170 [nagZ] -| MC45_10580 [blaI] (indirect effect)
  MC45_10580 [blaI] =| MC45_13665 [penP]
  MC45_13665 [penP] -| beta-Lactam antibiotics
  beta-Lactam antibiotics -| MC45_14900 [mrcA]/MC45_14680 [mrcA]/MC45_06920 [mrcA]; MC45_09275 [ftsI]; the complex of MC45_16495 [acrB]/MC45_11535 [acrB]/MC45_05795 [acrB] + MC45_11540 [acrA]/MC45_16500 [acrA]/MC45_05790 [acrA] + MC45_02325 [tolC] group (MC45_02325 [tolC], MC45_16490 [oprM], MC45_05800 [oprM], MC45_12950 [oprM])
  beta-Lactam antibiotics -> MC45_03650 [ampG] (indirect effect)
  beta-Lactam antibiotics -> MC45_10575 [blaR1]
  MC45_10575 [blaR1] -| MC45_10580 [blaI]
  MC45_03650 [ampG] -> MC45_09170 [nagZ] (indirect effect)
  MC45_09170 [nagZ] -| MC45_04330 [ampR] (indirect effect)
  MC45_04335 [bla2] -| beta-Lactam antibiotics

Genes:
  MC45_03650: MFS transporter [K08218]
  MC45_09170: beta-hexosaminidase [K01207; EC 3.2.1.52]
  MC45_04330: LysR family transcriptional regulator [K17850]
  MC45_10575: hypothetical protein [K02172]
  MC45_10580: CopY family transcriptional repressor [K02171]
  MC45_13665: beta-lactamase [K17836; EC 3.5.2.6]
  MC45_11540: hemolysin D [K03585]
  MC45_16500: acriflavine resistance protein E [K03585]
  MC45_05790: hemolysin D [K03585]
  MC45_16495: multidrug transporter [K18138]
  MC45_11535: multidrug transporter [K18138]
  MC45_05795: multidrug transporter [K18138]
  MC45_16490: transporter [K18139]
  MC45_05800: transporter [K18139]
  MC45_12950: RND transporter [K18139]
  MC45_02325: membrane protein [K12340]
  MC45_14900: penicillin-binding protein [K05366; EC 2.4.99.28, 3.4.16.4]
  MC45_14680: penicillin-binding protein [K05366; EC 2.4.99.28, 3.4.16.4]
  MC45_06920: penicillin-binding protein [K05366; EC 2.4.99.28, 3.4.16.4]
  MC45_09275: peptidoglycan glycosyltransferase [K03587; EC 3.4.16.4]
  MC45_04335: beta-lactamase [K17837; EC 3.5.2.6]

Modules complete in this genome:
  beta-Lactam resistance, Bla system (M00627)
